1,4-dihydroxy-2-naphthoate biosynthesis in Halococcus salifodinae DSM 8989

Class: Quinol/quinone metabolism. Proteins placed by automatic annotation (unreviewed entries).

Sub-pathway: 1,4-dihydroxy-2-naphthoate from chorismate
Step 2 of 7: 2-succinyl-5-enolpyruvyl-6-hydroxy-3-cyclohexene-1-carboxylic-acid synthase (EC 2.2.1.9). Genes: menD (C450_10933, M0N4Z4)
  isochorismate + 2-oxoglutarate + H(+) = 5-enolpyruvoyl-6-hydroxy-2-succinyl-cyclohex-3-ene-1-carboxylate + CO2 [RHEA:25593]
Step 4 of 7: o-succinylbenzoate synthase (EC 4.2.1.113). Genes: menC (C450_10973, M0N428)
  (1R,6R)-6-hydroxy-2-succinyl-cyclohexa-2,4-diene-1-carboxylate = 2-succinylbenzoate + H2O [RHEA:10196]
Step 6 of 7: 1,4-dihydroxy-2-naphthoyl-CoA synthase (EC 4.1.3.36). Genes: menB (C450_10938, M0N668)
  2-succinylbenzoyl-CoA + H(+) = 1,4-dihydroxy-2-naphthoyl-CoA + H2O [RHEA:26562]
